A KEGG organism pathway
Organism: Yersinia pseudotuberculosis IP 31758 (serotype O:1b) (Prokaryotes > Bacteria > Enterobacteria > Yersinia)
Projected from a reference pathway through KEGG orthologs, so not all of it need apply to this organism.

Reaction sequence 1 (genes listed for only part of it):
(1) GTP => Formamidopyrimidine nucleoside triphosphate. GTP + H2O <=> Formamidopyrimidine nucleoside triphosphate (R00428, EC 3.5.4.16). Catalysed by GTP cyclohydrolase IA: folE (YpsIP31758_2470).
(2) Formamidopyrimidine nucleoside triphosphate => 2,5-Diaminopyrimidine nucleoside triphosphate. Formamidopyrimidine nucleoside triphosphate + H2O <=> 2,5-Diaminopyrimidine nucleoside triphosphate + Formate (R05046, EC 3.5.4.16). Catalysed by GTP cyclohydrolase IA: folE.
(3) 2,5-Diaminopyrimidine nucleoside triphosphate <=> 2,5-Diamino-6-(5'-triphosphoryl-3',4'-trihydroxy-2'-oxopentyl)-amino-4-oxopyrimidine (R05048, EC 3.5.4.16). Catalysed by GTP cyclohydrolase IA: folE.
(4) 2,5-Diamino-6-(5'-triphosphoryl-3',4'-trihydroxy-2'-oxopentyl)-amino-4-oxopyrimidine => 7,8-Dihydroneopterin 3'-triphosphate. 7,8-Dihydroneopterin 3'-triphosphate + H2O <=> 2,5-Diamino-6-(5'-triphosphoryl-3',4'-trihydroxy-2'-oxopentyl)-amino-4-oxopyrimidine (R04639, EC 3.5.4.16). Catalysed by GTP cyclohydrolase IA: folE.
(5) 7,8-Dihydroneopterin 3'-triphosphate => Dihydroneopterin phosphate. 7,8-Dihydroneopterin 3'-triphosphate + H2O <=> Dihydroneopterin phosphate + Diphosphate (R04638, EC 3.6.1.67). Catalysed by dihydroneopterin triphosphate diphosphatase: YpsIP31758_2034.
(6) Dihydroneopterin phosphate => 7,8-Dihydroneopterin. Reaction R04621. No gene is listed for this step.
- Alternative to steps 5-6: 7,8-Dihydroneopterin 3'-triphosphate => 7,8-Dihydroneopterin. 7,8-Dihydroneopterin 3'-triphosphate + 3 H2O <=> 7,8-Dihydroneopterin + 3 Orthophosphate (R04620, EC 3.1.3.1). Catalysed by alkaline phosphatase: YpsIP31758_1835.
(7) 7,8-Dihydroneopterin => 6-(Hydroxymethyl)-7,8-dihydropterin. 7,8-Dihydroneopterin <=> Glycolaldehyde + 6-(Hydroxymethyl)-7,8-dihydropterin (R03504, EC 4.1.2.25). Catalysed by 7,8-dihydroneopterin aldolase/epimerase/oxygenase: folB (YpsIP31758_0558).
(8) 6-(Hydroxymethyl)-7,8-dihydropterin => 6-Hydroxymethyl-7,8-dihydropterin diphosphate. ATP + 6-(Hydroxymethyl)-7,8-dihydropterin <=> AMP + 6-Hydroxymethyl-7,8-dihydropterin diphosphate (R03503, EC 2.7.6.3). Catalysed by 2-amino-4-hydroxy-6-hydroxymethyldihydropteridine diphosphokinase: folK (YpsIP31758_3341).
(9) From the product of step 7: 6-(Hydroxymethyl)-7,8-dihydropterin => Dihydropteroate. 6-(Hydroxymethyl)-7,8-dihydropterin + 4-Aminobenzoate <=> Dihydropteroate + H2O (R03066, EC 2.5.1.15). Catalysed by dihydropteroate synthase: folP (YpsIP31758_3601).
(10) From the product of step 8: 6-Hydroxymethyl-7,8-dihydropterin diphosphate => Dihydropteroate. 6-Hydroxymethyl-7,8-dihydropterin diphosphate + 4-Aminobenzoate <=> Diphosphate + Dihydropteroate (R03067, EC 2.5.1.15). Catalysed by dihydropteroate synthase: folP.
(11) Dihydropteroate => Dihydrofolate. ATP + Dihydropteroate + L-Glutamate <=> ADP + Orthophosphate + Dihydrofolate (R02237, EC 6.3.2.12, 6.3.2.17). Catalysed by dihydrofolate synthase / folylpolyglutamate synthase: folC (YpsIP31758_1423).
(12) Dihydrofolate <=> Tetrahydrofolate. Tetrahydrofolate + NAD+ <=> Dihydrofolate + NADH + H+ (R00936, EC 1.5.1.3). Catalysed by dihydrofolate reductase: folA (YpsIP31758_3449). Alternatively: Tetrahydrofolate + NADP+ <=> Dihydrofolate + NADPH + H+ (R00939, EC 1.5.1.3). Catalysed by dihydrofolate reductase: folA.

Reaction sequence 2:
(1) GTP => Formamidopyrimidine nucleoside triphosphate. Reaction R00428 (folE), as in step 1 of reaction sequence 1.
(2) Formamidopyrimidine nucleoside triphosphate => 2,5-Diaminopyrimidine nucleoside triphosphate. Reaction R05046 (folE), as in step 2 of reaction sequence 1.
(3) 2,5-Diaminopyrimidine nucleoside triphosphate => 2,5-Diamino-6-(5'-triphosphoryl-3',4'-trihydroxy-2'-oxopentyl)-amino-4-oxopyrimidine. Reaction R05048 (folE), as in step 3 of reaction sequence 1.
(4) 2,5-Diamino-6-(5'-triphosphoryl-3',4'-trihydroxy-2'-oxopentyl)-amino-4-oxopyrimidine => 7,8-Dihydroneopterin 3'-triphosphate. Reaction R04639 (folE), as in step 4 of reaction sequence 1.
(5) 7,8-Dihydroneopterin 3'-triphosphate => 6-Carboxy-5,6,7,8-tetrahydropterin. 7,8-Dihydroneopterin 3'-triphosphate + H2O <=> 6-Carboxy-5,6,7,8-tetrahydropterin + Acetaldehyde + Triphosphate (R09959, EC 4.1.2.50). Catalysed by 6-pyruvoyltetrahydropterin/6-carboxytetrahydropterin synthase: YpsIP31758_3312.
(6) 6-Carboxy-5,6,7,8-tetrahydropterin => 7-Carboxy-7-carbaguanine. 6-Carboxy-5,6,7,8-tetrahydropterin <=> 7-Carboxy-7-carbaguanine + Ammonia (R10002, EC 4.3.99.3). Catalysed by 7-carboxy-7-deazaguanine synthase: YpsIP31758_3313.
(7) 7-Carboxy-7-carbaguanine => 7-Cyano-7-carbaguanine. 2 ATP + Ammonia + 7-Carboxy-7-carbaguanine <=> 2 AMP + 2 Diphosphate + 7-Cyano-7-carbaguanine (R09978, EC 6.3.4.20). Catalysed by 7-cyano-7-deazaguanine synthase: queC (YpsIP31758_3085).
(8) 7-Cyano-7-carbaguanine => 7-Aminomethyl-7-carbaguanine. 7-Aminomethyl-7-carbaguanine + 2 NADP+ <=> 7-Cyano-7-carbaguanine + 2 NADPH + 2 H+ (R07605, EC 1.7.1.13). Catalysed by 7-cyano-7-deazaguanine reductase: queF (YpsIP31758_1004).

Reaction sequence 3:
(1) GTP => (8S)-3',8-Cyclo-7,8-dihydroguanosine 5'-triphosphate. GTP + S-Adenosyl-L-methionine + Reduced acceptor <=> (8S)-3',8-Cyclo-7,8-dihydroguanosine 5'-triphosphate + 5'-Deoxyadenosine + L-Methionine + Acceptor (R09394, EC 4.1.99.22). Catalysed by GTP 3',8-cyclase: moaA (YpsIP31758_2836).
(2) (8S)-3',8-Cyclo-7,8-dihydroguanosine 5'-triphosphate => Precursor Z. (8S)-3',8-Cyclo-7,8-dihydroguanosine 5'-triphosphate + H2O <=> Precursor Z + Diphosphate (R11372, EC 4.6.1.17). Catalysed by cyclic pyranopterin monophosphate synthase: moaC (YpsIP31758_2835).
(3) Precursor Z => Molybdopterin. Precursor Z + 2 Thiocarboxy-[sulfur-carrier protein] <=> Molybdopterin + 2 Sulfur-carrier protein (R09395, EC 2.8.1.12). Catalysed by molybdopterin synthase catalytic subunit: moaE (YpsIP31758_2833).
(4) Molybdopterin => Adenylated molybdopterin. ATP + Molybdopterin <=> Diphosphate + Adenylated molybdopterin (R09726, EC 2.7.7.75). Catalysed by molybdopterin adenylyltransferase: YpsIP31758_3470.
(5) Adenylated molybdopterin => Molybdoenzyme molybdenum cofactor. Adenylated molybdopterin + Molybdate <=> Molybdoenzyme molybdenum cofactor + AMP + H2O (R09735, EC 2.10.1.1). Catalysed by molybdopterin molybdotransferase: moeA (YpsIP31758_2480).

Further reactions:
- GTP => 2,5-Diamino-6-(5-phospho-D-ribosylamino)pyrimidin-4(3H)-one. GTP + 4 H2O <=> Formate + 2,5-Diamino-6-(5-phospho-D-ribosylamino)pyrimidin-4(3H)-one + 2 Orthophosphate (R00425, EC 3.5.4.25). Catalysed by GTP cyclohydrolase II: ribA (YpsIP31758_1919), YpsIP31758_B0062.
- 7,8-Dihydroneopterin 3'-triphosphate => 6-Pyruvoyltetrahydropterin. 7,8-Dihydroneopterin 3'-triphosphate <=> 6-Pyruvoyltetrahydropterin + Triphosphate (R04286, EC 4.2.3.12). Catalysed by 6-pyruvoyltetrahydropterin/6-carboxytetrahydropterin synthase: YpsIP31758_3312.
- 7,8-Dihydroneopterin => 7,8-Dihydroxanthopterin. 7,8-Dihydroneopterin + Oxygen <=> 7,8-Dihydroxanthopterin + Formate + Glycolaldehyde (R11037, EC 1.13.11.81). Catalysed by 7,8-dihydroneopterin aldolase/epimerase/oxygenase: folB.
- 7,8-Dihydroneopterin <=> 7,8-Dihydromonapterin (R11073, EC 5.1.99.8). Catalysed by 7,8-dihydroneopterin aldolase/epimerase/oxygenase: folB.
- Dihydrofolate <=> Folate. Dihydrofolate + NAD+ <=> Folate + NADH + H+ (R02235, EC 1.5.1.3). Catalysed by dihydrofolate reductase: folA.
- Folate => Tetrahydrofolate. Tetrahydrofolate + 2 NAD+ <=> Folate + 2 NADH + 2 H+ (R00937, EC 1.5.1.3). Catalysed by dihydrofolate reductase: folA.
- Tetrahydrofolate <=> THF-L-glutamate. ATP + Tetrahydrofolate + L-Glutamate <=> ADP + Orthophosphate + THF-L-glutamate (R00942, EC 6.3.2.17). Catalysed by dihydrofolate synthase / folylpolyglutamate synthase: folC.
- Folate => Tetrahydrofolate. Tetrahydrofolate + 2 NADP+ <=> Folate + 2 NADPH + 2 H+ (R00940, EC 1.5.1.3). Catalysed by dihydrofolate reductase: folA.
- Dihydrofolate <=> Folate. Dihydrofolate + NADP+ <=> Folate + NADPH + H+ (R02236, EC 1.5.1.3). Catalysed by dihydrofolate reductase: folA.
- 7,8-Dihydrobiopterin => Tetrahydrobiopterin. Tetrahydrobiopterin + NADP+ <=> 7,8-Dihydrobiopterin + NADPH + H+ (R11765, EC 1.5.1.3). Catalysed by dihydrofolate reductase: folA.
- Molybdoenzyme molybdenum cofactor => Guanylyl molybdenum cofactor. Molybdoenzyme molybdenum cofactor + GTP <=> Guanylyl molybdenum cofactor + Diphosphate (R11581, EC 2.7.7.77). Catalysed by molybdenum cofactor guanylyltransferase: mobA (YpsIP31758_0017).
- Chorismate => 4-Amino-4-deoxychorismate. Chorismate + L-Glutamine <=> 4-Amino-4-deoxychorismate + L-Glutamate (R01716, EC 2.6.1.85). Catalysed by para-aminobenzoate synthetase component II: pabA (YpsIP31758_3948); para-aminobenzoate synthetase component I: pabB (YpsIP31758_2353).
- 4-Amino-4-deoxychorismate => 4-Aminobenzoate. 4-Amino-4-deoxychorismate <=> 4-Aminobenzoate + Pyruvate (R05553, EC 4.1.3.38). Catalysed by 4-amino-4-deoxychorismate lyase: pabC (YpsIP31758_1581).
- THF-polyglutamate <=> THF-polyglutamate. ATP + THF-polyglutamate(n) + L-Glutamate <=> ADP + Orthophosphate + THF-polyglutamate(n+1) (R04241, EC 6.3.2.17). Catalysed by dihydrofolate synthase / folylpolyglutamate synthase: folC.

Compounds on the reference map, across all species:
GTP; Tetrahydrofolate; 5-Phospho-alpha-D-ribose 1-diphosphate; 4-Hydroxybenzoate; Chorismate; Glycolaldehyde; Dihydrobiopterin; Tetrahydrobiopterin; Dihydrofolate; Folate; 4-Aminobenzoate; Sepiapterin; Dihydropteroate; 5,6,7,8-Tetrahydromethanopterin; 6-(Hydroxymethyl)-7,8-dihydropterin; 2,5-Diamino-6-(5-phospho-D-ribosylamino)pyrimidin-4(3H)-one; Pyrimidodiazepine; 7,8-Dihydrobiopterin; THF-polyglutamate; 6-Pyruvoyltetrahydropterin; 6-Lactoyl-5,6,7,8-tetrahydropterin; 6-Hydroxymethyl-7,8-dihydropterin diphosphate; 7,8-Dihydroneopterin; 7,8-Dihydroneopterin 3'-triphosphate; Formamidopyrimidine nucleoside triphosphate; 2,5-Diaminopyrimidine nucleoside triphosphate; Molybdopterin; Dihydroneopterin phosphate; Neopterin; 7,8-Dihydromethanopterin; 2,5-Diamino-6-(5'-triphosphoryl-3',4'-trihydroxy-2'-oxopentyl)-amino-4-oxopyrimidine; Biopterin; THF-L-glutamate; 4-Amino-4-deoxychorismate; 4a-Hydroxytetrahydrobiopterin; 7-Cyano-7-carbaguanine; 7-Aminomethyl-7-carbaguanine; Molybdoenzyme molybdenum cofactor; Precursor Z; Tetrahydrosarcinapterin; Adenylated molybdopterin; Guanylyl molybdenum cofactor; 6-Carboxy-5,6,7,8-tetrahydropterin; 7-Carboxy-7-carbaguanine; L-threo-Tetrahydrobiopterin; 4-(beta-D-Ribofuranosyl)aniline 5'-phosphate; N-[(7,8-Dihydropterin-6-yl)methyl]-4-(beta-D-ribofuranosyl)aniline 5'-phosphate; 7,8-Dihydroneopterin 2'-phosphate; 7,8-Dihydroneopterin 2',3'-cyclic phosphate; 5,6,7,8-Tetrahydromonapterin; 7,8-Dihydromonapterin; 7,8-Dihydroxanthopterin; 7,8-Dihydromonapterin 3'-triphosphate; 4-(beta-D-Ribofuranosyl)phenol 5'-phosphate; (8S)-3',8-Cyclo-7,8-dihydroguanosine 5'-triphosphate; Cytidylyl molybdenum cofactor; Thio-molybdenum cofactor; 6-(1'-Hydroxy-2'-oxopropyl)-tetrahydropterin

This pathway is Folate biosynthesis - Yersinia pseudotuberculosis IP 31758 (serotype O:1b).
KEGG pathway ypi00790
Class: Metabolism > Metabolism of cofactors and vitamins

Modules complete in this genome:
- Tetrahydrofolate biosynthesis, GTP => THF (M00126)
- Molybdenum cofactor biosynthesis, GTP => molybdenum cofactor (M00880)
- PreQ1 biosynthesis, GTP => 7-Aminomethyl-7-deazaguanine (M00988)

Related pathways:
- Purine metabolism; Benzoate degradation; Phenylalanine, tyrosine and tryptophan biosynthesis; One carbon pool by folate; Methane metabolism
